Glycerol degradation via glycerol kinase pathway in Sphingobacterium athyrii

Class: Polyol metabolism. Proteins placed by automatic annotation (unreviewed entries).

Sub-pathway: sn-glycerol 3-phosphate from glycerol
Step 1 of 1: glycerol kinase (EC 2.7.1.30). Genes: glpK (DCO56_06800, A0A363NV40)
  glycerol + ATP = sn-glycerol 3-phosphate + ADP + H(+) [RHEA:21644]
